Protein translocation > endoplasmic reticulum > GET post-translational insertion system > component GET1
Brassica oleracea, MapMan bin assignment (PLAZA 5.0)

Identifier: 23.3.2.2
Parent bin: Protein translocation > endoplasmic reticulum > GET post-translational insertion system

Genes assigned to this bin (2):
- BolC7t45311H
- BolC8t48369H
